Protein biosynthesis > aminoacyl-tRNA synthetase activities > tryptophan-tRNA ligase
Miscanthus sinensis, MapMan bin assignment (PLAZA 5.0)

Identifier: 17.2.20
Parent bin: Protein biosynthesis > aminoacyl-tRNA synthetase activities

Genes assigned to this bin (7):
Misin14G091000, Misin05G273000, Misin05G169300, Misin06G307700, Misin06G252900, Misin14G105900, Misin15G127500
